EMBL GEMs Chryseobacterium gregarium DSM 19109: Exchange and demand reactions
Organism: Chryseobacterium gregarium DSM 19109
152 reactions.

Boundary reactions, extracellular space, both ways: (S)-Propane-1,2-diol; D-Glucose; H2O; 1,4-alpha-D-glucan; H+; 2-Oxobutanoate; 2-Phosphoglycolate; L-Leucine; 4-Hydroxybenzoate; Chloride; 5-Methylthio-D-ribose; L-Arabinose; L Arabinitol; Acetaldehyde; Acetate; Choline; Phosphate; R Acetoin; Adenosine; Inosine; Ammonium; 2-Oxoglutarate; L-Malate; D-Alanyl-D-alanine; L-Asparagine; L-Cysteine; D-Alanine; L-Glutamine; L-Threonine; L-Arginine; Maltose; Amylose (n=300 repeat units, alpha-1,4-glc); N-Acetyl-D-glucosamine(anhydrous)N-Acetylmuramic acid; D Arabinose; Fe3+; Ornithine; L-Aspartate; Arsenite; Arsenate; Potassium; Cellobiose; Methanol; Butyrate (n-C4:0); Benzoate; Calcium; Citrate; Magnesium; Mn2+; Co2+; Zinc; Succinate; Formate; Oxalate; CO2; Cu2+; O2; L-Glutamate; Cytidine; Diacetyl; Deoxyadenosine; Deoxyinosine; Deoxycytidine; Deoxyguanosine; Deoxyribose; Deoxyuridine; Phosphoethanolamine KDO(2)-lipid (A); D-Galacturonate; Ethanolamine; Ethanol; H2; Fe2+; Fumarate; D-Glucose 1-phosphate; Alpha-D-Galactose 1-phosphate; D-Galactose; Galactitol; Reduced glutathione; D-Glucuronate; Beta-1,3/1,4-glucan (Barley, n=6, Glc beta1->3,4 Glc); Beta-1,3/1,4-glucan (Barley, n=4, Glc beta1->3,4 Glc); D-Glyceraldehyde; Glycine betaine; Glycogen (n=1500 repeat units) (glc alpha 1,4/6 glc); Glycerol; 4-Amino-4-deoxy-L-arabinose modified core oligosaccharide lipid A (G. metallireducens, variant 2); Guanosine; Oxidized glutathione; Hydrogen peroxide; Guanine; Hydrogen sulfide; Protoheme; 4-Hydroxyphenylacetate; Hypoxanthine; Taurine; Isobutyrate; L-Isoleucine; Myo-Inositol; KDO(2)-lipid IV(A); Alpha L Arabinan; Lactose; L-alanine-L-glutamate; Laminaribiose; Laminarin (n=30 repeat units, beta -1,3 glc); L-Lyxose; D-Malate; Mannotetraose; Two linked disacharide pentapeptide murein units (uncrosslinked, middle of chain); Two disacharide linked murein units, pentapeptide crosslinked tetrapeptide (A2pm->D-ala) (middle of chain); Two disacharide linked murein units, pentapeptide corsslinked tripeptide (A2pm->A2pm) (middle of chain); Three linked disacharide pentapeptide murein units (uncrosslinked, middle of chain); Three disacharide linked murein units (pentapeptide crosslinked tetrapeptide (A2pm->D-ala) tetrapeptide corsslinked tetrapeptide (A2pm->D-ala)) (middle of chain); L-Methionine; Undecaprenyl-diphospho-N-acetylmuramoyl-(N-acetylglucosamine)-L-ala-D-glu-meso-2,6-diaminopimeloyl-D-ala-D-ala; Undecaprenyl diphosphate; NMN; Nitrite; Nitrate; Uridine; Oxaloacetate; Undecaprenyl diphosphate galactose-rhamnose-mannose-abequose-acetyl; Orotate; Phenylacetic acid; Propionate (n-C3:0); L-Prolinylglycine; Putrescine; Pyridoxine; Pyruvate; Sulfate; L-Valine; Raffinose; Ribitol; Spermidine; Urea; D-Sorbitol; Sulfur; D-tartrate; Thiamin; Thymidine; Thymine; Toluene; Trehalose; Undecaprenyl phosphate; Xanthosine; Xylan (12 backbone units, 3 glcur side chain); Xylan (4 backbone units, 1 glcur side chain); Xylan (8 backbone units, 2 glcur side chain); Xylotriose; D-Xylose; Xylobiose.
Boundary reactions, cytosol, leaves the system: P-Cresol; 5'-deoxyribose; Lipoate (protein bound).